Organism: Brassica oleracea
Source: MapMan bin assignment (PLAZA 5.0)

Genes assigned to this bin (1):
- BolC2t12375H

MapMan bin: Cell cycle organisation > mitosis and meiosis > meiotic recombination > meiotic crossover > RTR Holliday junction dissolution complex > topoisomerase component TOP3-alpha
Identifier: 13.3.5.5.3.2
Parent bin: Cell cycle organisation > mitosis and meiosis > meiotic recombination > meiotic crossover > RTR Holliday junction dissolution complex
